Pathway: Ribosome - Halorubrum ruber
KEGG pathway hss03010
Organism: Halorubrum ruber (Prokaryotes > Archaea > Methanobacteriota > Halorubrum)
Derived from the reference map by orthology, which does not show that the pathway is active here.
Class: Genetic Information Processing > Translation

Genes:
J7656_01170: 16S ribosomal RNA [K01977]
J7656_07520: 16S ribosomal RNA [K01977]
J7656_01160: 23S ribosomal RNA [K01980]
J7656_07530: 23S ribosomal RNA [K01980]
rrf (J7656_01155): 5S ribosomal RNA [K01985]
rrf (J7656_07535): 5S ribosomal RNA [K01985]
J7656_12620: 30S ribosomal protein S3ae [K02984]
J7656_02960: 30S ribosomal protein S4e [K02987]
J7656_10045: 30S ribosomal protein S6e [K02991]
J7656_04215: 30S ribosomal protein S8e [K02995]
J7656_03295: 30S ribosomal protein S17e [K02962]
J7656_03410: 30S ribosomal protein S19e [K02966]
rps24e (J7656_03235): 30S ribosomal protein S24e [K02974]
J7656_09085: 30S ribosomal protein S27e [K02978]
J7656_05715: 30S ribosomal protein S28e [K02979]
rpsB (J7656_06005): 30S ribosomal protein S2 [K02967]
J7656_02930: 30S ribosomal protein S3 [K02982]
J7656_06055: 30S ribosomal protein S4 [K02986]
J7656_03000: 30S ribosomal protein S5 [K02988]
J7656_00655: 30S ribosomal protein S7 [K02992]
J7656_02975: 30S ribosomal protein S8 [K02994]
J7656_06025: 30S ribosomal protein S9 [K02996]
rpsJ (J7656_00445): 30S ribosomal protein S10 [K02946]
J7656_06050: 30S ribosomal protein S11 [K02948]
J7656_00660: 30S ribosomal protein S12 [K02950]
J7656_06060: 30S ribosomal protein S13 [K02952]
J7656_02970: 30S ribosomal protein S14 [K02954]
J7656_12635: 30S ribosomal protein S15 [K02956]
J7656_02945: 30S ribosomal protein S17 [K02961]
J7656_02920: 30S ribosomal protein S19 [K02965]
rpl4p (J7656_02905): 50S ribosomal protein L4 [K02930]
rpl7ae (J7656_05710): 50S ribosomal protein L7Ae [K02936]
J7656_00965: 50S ribosomal protein L16 [K02866]
J7656_13915: 50S ribosomal protein L15e [K02877]
J7656_06035: 50S ribosomal protein L18e [K02883]
J7656_08545: 50S ribosomal protein L18a [K02944]
J7656_02990: 50S ribosomal protein L19e [K02885]
J7656_03785: 50S ribosomal protein L21e [K02889]
J7656_05720: 50S ribosomal protein L24e [K02896]
J7656_08525: 50S ribosomal protein L31e [K02910]
J7656_02985: 50S ribosomal protein L32e [K02912]
J7656_04585: 50S ribosomal protein L37e [K02922]
J7656_12900: 50S ribosomal protein L37ae [K02921]
J7656_08520: 50S ribosomal protein L39e [K02924]
J7656_14725: 50S ribosomal protein L40e [K02927]
J7656_09080: 50S ribosomal protein L44e [K02929]
J7656_02475: 50S ribosomal protein L1 [K02863]
J7656_02915: 50S ribosomal protein L2 [K02886]
J7656_02900: 50S ribosomal protein L3 [K02906]
J7656_02965: 50S ribosomal protein L5 [K02931]
J7656_02980: 50S ribosomal protein L6 [K02933]
J7656_02470: 50S ribosomal protein L10 [K02864]
J7656_04670: 50S ribosomal protein L11 [K02867]
rpl12p (J7656_02465): 50S ribosomal protein P1 [K02869]
J7656_06030: 50S ribosomal protein L13 [K02871]
J7656_02950: 50S ribosomal protein L14 [K02874]
J7656_03010: uL15 family ribosomal protein [K02876]
J7656_02995: 50S ribosomal protein L18 [K02881]
J7656_02925: 50S ribosomal protein L22 [K02890]
J7656_02910: 50S ribosomal protein L23 [K02892]
rplX (J7656_02955): 50S ribosomal protein L24 [K02895]
rpmC (J7656_02935): 50S ribosomal protein L29 [K02904]
J7656_03005: 50S ribosomal protein L30 [K02907]
